Pathway: Homologous recombination - Salvia splendens (scarlet sage)
KEGG pathway sspl03440
Organism: Salvia splendens (scarlet sage) (Eukaryotes > Plants > Eudicots > Mint family)
Genes are placed on KEGG's reference pathway by orthology. The organism may not use every step.
Class: Genetic Information Processing > Replication and repair

Homologous recombination (HR) is essential for the accurate repair of DNA double-strand breaks (DSBs), potentially lethal lesions. HR takes place in the late S-G2 phase of the cell cycle and involves the generation of a single-stranded region of DNA, followed by strand invasion, formation of a Holliday junction, DNA synthesis using the intact strand as a template, branch migration and resolution. It is investigated that RecA/Rad51 family proteins play a central role. The breast cancer susceptibility protein Brca2 and the RecQ helicase BLM (Bloom syndrome mutated) are tumor suppressors that maintain genome integrity, at least in part, through HR.

Interactions and regulation (reference wiring, genes placed by orthology):
121796103 [RAD50]/121799844 [RAD50] binds 121747895 [MRE11]/121792178 [MRE11].
121796103 [RAD50]/121799844 [RAD50] is linked to 121785136 [NBN]/121785887 [NBN] (relation type not given).
121764937 [BRIP1] binds 121740876 [TOPBP1] group (121740876 [TOPBP1], 121744288 [TOPBP1], 121745238 [TOPBP1], 121786814 [TOPBP1], 121790562 [TOPBP1], 121792010 [TOPBP1]).
121778285 [BABAM]/121780964 [BABAM]/121784752 [BABAM] binds 121778513 [BRE]/121781244 [BRE]/121807179 [BRE] and 121791771 [BRCC3] group (121791771 [BRCC3], 121794991 [BRCC3], 121797935 [BRCC3], 121805866 [BRCC3], 121808992 [BRCC3]).
121795635 [BRCA2]/121799258 [BRCA2] binds 121742450 [SHFM1] group (121742450 [SHFM1], 121743078 [SHFM1], 121765763 [SHFM1], 121793789 [SHFM1], 121797982 [SHFM1]).

Genes:
121740876: topoisomerase (DNA) II binding protein 1 [K10728]
121741876: single-strand DNA-binding protein [K03111]
121741995: recombination protein RecA [K03553]
121742450: protein DELETION OF SUV3 SUPPRESSOR 1(I)-like [K10881]
121742612: RAD51-like protein 3 [K10871]
121743078: protein DELETION OF SUV3 SUPPRESSOR 1(I)-like [K10881]
121744288: topoisomerase (DNA) II binding protein 1 [K10728]
MUS81 (121744455): crossover junction endonuclease MUS81 [K08991; EC 3.1.22.-]
121744702: RAD51-like protein 1 [K10869]
121744916: recombination protein RecA [K03553]
121745238: topoisomerase (DNA) II binding protein 1 [K10728]
121745430: RAD51-like protein 3 [K10871]
121745538: single-strand DNA-binding protein [K03111]
121747363: replication factor A2 [K10739]
121747687: DNA repair protein RAD51 homolog [K04482]
121747779: replication factor A3 [K10740]
121747868: replication factor A1 [K07466]
121747895: double-strand break repair protein MRE11 [K10865]
121748642: ATP-dependent DNA helicase Q-like 3 isoform X1 [K10901; EC 5.6.2.4]
121748772: DNA repair and recombination protein RAD54 and RAD54-like protein [K10875; EC 5.6.2.-]
121748890: LOW QUALITY PROTEIN: serine/threonine-protein kinase ATM-like [K04728; EC 2.7.11.1]
121749013: recombination protein RecA [K03553]
XRCC3 (121749035): DNA-repair protein XRCC3 [K10880]
121749790: replication factor A1 [K07466]
121750143: DNA repair and recombination protein RAD54 and RAD54-like protein [K10875; EC 5.6.2.-]
121750358: replication factor A1 [K07466]
121750491: replication factor A2 [K10739]
121750752: DNA repair protein RAD51 homolog [K04482]
121750778: recombination protein RecA [K03553]
121751665: recombination protein RecA [K03553]
121753187: ATP-dependent DNA helicase Q-like 3 isoform X1 [K10901; EC 5.6.2.4]
121755645: DNA repair and recombination protein RAD54 and RAD54-like protein [K10875; EC 5.6.2.-]
121756492: protein BREAST CANCER SUSCEPTIBILITY 1 homolog [K10683]
121756528: DNA repair and recombination protein RAD54 and RAD54-like protein [K10875; EC 5.6.2.-]
121758044: DNA repair and recombination protein RAD54 and RAD54-like protein [K10875; EC 5.6.2.-]
121758201: DNA repair and recombination protein RAD54 and RAD54-like protein [K10875; EC 5.6.2.-]
121759630: DNA repair and recombination protein RAD54 and RAD54-like protein [K10875; EC 5.6.2.-]
121759732: protein BREAST CANCER SUSCEPTIBILITY 1 homolog [K10683]
121759960: replication factor A1 [K07466]
121759968: DNA polymerase delta subunit 2 [K02328]
121760006: BRCA1-associated RING domain protein 1-like [K10683]
121763621: BRCA1-associated RING domain protein 1-like [K10683]
121764937: Fanconi anemia group J protein homolog [K15362; EC 5.6.2.3]
121765763: protein DELETION OF SUV3 SUPPRESSOR 1(I)-like [K10881]
121766138: replication factor A1 [K07466]
121766161: DNA polymerase delta subunit 2 [K02328]
121766531: DNA polymerase delta catalytic subunit-like [K02327; EC 2.7.7.7]
121767660: ATP-dependent DNA helicase Q-like 4A [K10901; EC 5.6.2.4]
121768047: DNA polymerase delta subunit 3 [K03504]
121770290: replication factor A3 [K10740]
121771849: DNA polymerase delta subunit 3 [K03504]
121772297: ATP-dependent DNA helicase Q-like 4A isoform X1 [K10901; EC 5.6.2.4]
121772609: single-strand DNA-binding protein [K03111]
121774795: DNA repair and recombination protein RAD54 and RAD54-like protein [K10875; EC 5.6.2.-]
121775304: DNA polymerase delta subunit 3 [K03504]
TOP3A (121775920): DNA topoisomerase 3-alpha isoform X1 [K03165; EC 5.6.2.1]
121776262: DNA polymerase delta subunit 3 [K03504]
121777068: DNA repair and recombination protein RAD54 and RAD54-like protein [K10875; EC 5.6.2.-]
121778285: uncharacterized protein LOC121778285 [K20776]
121778513: BRISC and BRCA1-A complex member 2-like [K12173]
121780302: ATP-dependent DNA helicase homolog RECG, chloroplastic-like [K03655; EC 5.6.2.4]
121780389: replication factor A1 [K07466]
121780698: replication factor A1 [K07466]
121780964: uncharacterized protein LOC121780964 [K20776]
121781244: BRISC and BRCA1-A complex member 2-like isoform X1 [K12173]
XRCC2 (121782164): DNA-repair protein XRCC2 [K10879]
121782594: ATP-dependent DNA helicase homolog RECG, chloroplastic-like [K03655; EC 5.6.2.4]
121783359: DNA polymerase I B, chloroplastic/mitochondrial-like [K02335; EC 2.7.7.7]
121783778: crossover junction endonuclease EME1 [K10882; EC 3.1.22.-]
121784576: RAD51-like protein 2 [K10870]
121784752: uncharacterized protein LOC121784752 [K20776]
121785136: nibrin [K10867]
121785887: nibrin [K10867]
121786814: topoisomerase (DNA) II binding protein 1 [K10728]
121786997: crossover junction endonuclease EME1 [K10882; EC 3.1.22.-]
121787092: replication factor A1 [K07466]
121787401: DNA polymerase I B, chloroplastic/mitochondrial-like [K02335; EC 2.7.7.7]
121787730: serine/threonine-protein kinase ATM-like isoform X1 [K04728; EC 2.7.11.1]
121789964: DNA polymerase delta subunit 4 [K03505]
121790241: DNA polymerase delta subunit 4 [K03505]
121790562: topoisomerase (DNA) II binding protein 1 [K10728]
121790841: recombination protein RecA [K03553]
121791771: lys-63-specific deubiquitinase BRCC36-like [K11864; EC 3.4.19.-]
121791976: single-strand DNA-binding protein [K03111]
121792010: topoisomerase (DNA) II binding protein 1 [K10728]
121792178: double-strand break repair protein MRE11 [K10865]
121793789: protein DELETION OF SUV3 SUPPRESSOR 1(I)-like [K10881]
121794991: lys-63-specific deubiquitinase BRCC36-like [K11864; EC 3.4.19.-]
121795635: protein BREAST CANCER SUSCEPTIBILITY 2 homolog B-like [K08775]
121796103: DNA repair protein RAD50 [K10866; EC 3.6.-.-]
121797351: RAD51-like protein 2 [K10870]
121797935: lys-63-specific deubiquitinase BRCC36-like [K11864; EC 3.4.19.-]
121797982: protein DELETION OF SUV3 SUPPRESSOR 1(I)-like [K10881]
121799158: replication factor A3 [K10740]
121799258: protein BREAST CANCER SUSCEPTIBILITY 2 homolog B-like [K08775]
121799844: DNA repair protein RAD50 [K10866; EC 3.6.-.-]
121803557: DNA repair and recombination protein RAD54 and RAD54-like protein [K10875; EC 5.6.2.-]
121805731: DNA polymerase delta subunit 4 [K03505]
121805785: replication factor A2 [K10739]
121805866: lys-63-specific deubiquitinase BRCC36-like [K11864; EC 3.4.19.-]
121806628: DNA polymerase delta subunit 4 [K03505]
121807179: BRISC and BRCA1-A complex member 2-like isoform X1 [K12173]
121807809: DNA topoisomerase 3-beta isoform X1 [K03165; EC 5.6.2.1]
121808652: DNA repair and recombination protein RAD54 and RAD54-like protein [K10875; EC 5.6.2.-]
121808992: lys-63-specific deubiquitinase BRCC36-like [K11864; EC 3.4.19.-]
121809895: replication factor A2 [K10739]
RAD51B (121811145): RAD51-like protein 1 [K10869]
